Lelliottia_amnigena_S32_bc32__testmultiplegenomes_RAST_fbamodel_SEED_model (TheMEMOLab/SalmonMicrobialGenomeAtlas_SMGA): Lipopolysaccharide biosynthesis
Organism: Lelliottia amnigena
19 reactions and 22 genes.
The model file names no subsystems; reactions are grouped by the subsystem or pathway that their identifiers have in BiGG, VMH, KEGG or MetaCyc, so a group may be only a fragment of its pathway.

1. phosphoenolpyruvate D arabinose 5 phosphate C 1 carboxyvinyltransferase phosphate hydrolysing 2 carboxy 2 oxoethyl forming, EC 2.5.1.55, 4.1.2.16
   H2O + Phosphoenolpyruvate + D-Arabinose5-phosphate → Phosphate + 3-Deoxy-D-manno-octulosonate8-phosphate  (cytosol_0)
   Genes: Lelliottia_amnigena_S32_bc32__testmultiplegenomes.RAST.CDS.5199 or Lelliottia_amnigena_S32_bc32__testmultiplegenomes.RAST.CDS.5200

2. 3-Deoxy-D-manno-octulosonate-8-phosphate 8-phosphohydrolase, EC 3.1.3.45
   H2O + 3-Deoxy-D-manno-octulosonate8-phosphate → Phosphate + KDO  (cytosol_0)
   Genes: Lelliottia_amnigena_S32_bc32__testmultiplegenomes.RAST.CDS.3349

3. CTP:3-deoxy-D-manno-octulosonate cytidylyltransferase, EC 2.7.7.38
   CTP + KDO → PPi + H+ + CMP-KDO  (cytosol_0)
   Genes: Lelliottia_amnigena_S32_bc32__testmultiplegenomes.RAST.CDS.881

4. CMP 3 deoxy D manno oct 2 ulosonate KDO lipid IVA 3 deoxy D manno oct 2 ulosonate transferase, EC 2.4.99.13
   CMP-KDO + KDO-lipid IV(A) ⇌ CMP + H+ + kdo2-lipid iva  (cytosol_0)
   Genes: Lelliottia_amnigena_S32_bc32__testmultiplegenomes.RAST.CDS.2461

5. Endotoxin Synthesis (lauroyl transferase), EC 2.3.1.-, 2.3.1.241
   kdo2-lipid iva + Dodecanoyl-ACP → Lauroyl-KDO2-lipid IV(A) + ACP  (cytosol_0)
   Genes: Lelliottia_amnigena_S32_bc32__testmultiplegenomes.RAST.CDS.712

6. Endotoxin Synthesis (myristoyl transferase), EC 2.3.1.-
   Lauroyl-KDO2-lipid IV(A) + Myristoyl-ACP → kdo2-lipid a + ACP  (cytosol_0)
   Genes: Lelliottia_amnigena_S32_bc32__testmultiplegenomes.RAST.CDS.5086

7. CMP 3 deoxy D manno oct 2 ulosonate lipid IVA 3 deoxy D manno oct 2 ulosonate transferase, EC 2.4.99.12
   CMP-KDO + Lipid IV(A) ⇌ CMP + H+ + KDO-lipid IV(A)  (cytosol_0)
   Genes: Lelliottia_amnigena_S32_bc32__testmultiplegenomes.RAST.CDS.2461

8. D glycero beta D manno heptose 7 phosphate aldose ketose isomerase, EC 5.3.1.28
   Sedoheptulose7-phosphate ⇌ D-Glycero-D-manno-heptose7-phosphate  (cytosol_0)
   Genes: Lelliottia_amnigena_S32_bc32__testmultiplegenomes.RAST.CDS.1605 or Lelliottia_amnigena_S32_bc32__testmultiplegenomes.RAST.CDS.1604

9. ATP D glycero beta D manno heptose 7 phosphate 1 phosphotransferase, EC 2.7.1.167
   ATP + D-Glycero-D-manno-heptose7-phosphate → ADP + H+ + D-Glycero-D-manno-heptose1-7-bisphosphate  (cytosol_0)
   Genes: (Lelliottia_amnigena_S32_bc32__testmultiplegenomes.RAST.CDS.3535 or Lelliottia_amnigena_S32_bc32__testmultiplegenomes.RAST.CDS.3536) or (Lelliottia_amnigena_S32_bc32__testmultiplegenomes.RAST.CDS.3536 or Lelliottia_amnigena_S32_bc32__testmultiplegenomes.RAST.CDS.3535)

10. D glycero beta D manno heptose 1 7 bisphosphate 7 phosphohydrolase, EC 3.1.3.82
   H2O + D-Glycero-D-manno-heptose1-7-bisphosphate → Phosphate + D-Glycero-D-manno-heptose1-phosphate  (cytosol_0)
   Genes: Lelliottia_amnigena_S32_bc32__testmultiplegenomes.RAST.CDS.1629

11. ATP D glycero beta D manno heptose 1 phosphate adenylyltransferase, EC 2.7.7.70
   ATP + D-Glycero-D-manno-heptose1-phosphate → PPi + ADP-D-glycero-D-manno-heptose  (cytosol_0)
   Genes: (Lelliottia_amnigena_S32_bc32__testmultiplegenomes.RAST.CDS.3535 or Lelliottia_amnigena_S32_bc32__testmultiplegenomes.RAST.CDS.3536) or (Lelliottia_amnigena_S32_bc32__testmultiplegenomes.RAST.CDS.3535 or Lelliottia_amnigena_S32_bc32__testmultiplegenomes.RAST.CDS.3536)

12. ADP-D-glycero-D-manno-heptose 6-epimerase, EC 5.1.3.20
   ADP-D-glycero-D-manno-heptose ⇌ ADP-L-glycero-D-manno-heptose  (cytosol_0)
   Genes: Lelliottia_amnigena_S32_bc32__testmultiplegenomes.RAST.CDS.2449

13. 3 Hydroxytetradecanoly acyl carrier protein UDP N acetyl glucosamine 3 O 3 hydroxytetradecanoyltransferase, EC 2.3.1.129
   UDP-N-acetylglucosamine + H+ + HMA → UDP-3-O-(beta-hydroxymyristoyl)-N-acetylglucosamine + ACP  (cytosol_0)
   Genes: Lelliottia_amnigena_S32_bc32__testmultiplegenomes.RAST.CDS.1653 or Lelliottia_amnigena_S32_bc32__testmultiplegenomes.RAST.CDS.654

14. UDP 3 O 3R 3 hydroxymyristoyl N acetylglucosamine amidohydrolase, EC 3.5.1.108
   H2O + UDP-3-O-(beta-hydroxymyristoyl)-N-acetylglucosamine ⇌ Acetate + UDP-3-O-(beta-hydroxymyristoyl)-D-glucosamine  (cytosol_0)
   Genes: Lelliottia_amnigena_S32_bc32__testmultiplegenomes.RAST.CDS.1762

15. 3R 3 hydroxymyristoyl acyl carrier protein UDP 3 O 3R 3 hydroxymyristoyl alpha D glucosamine N acetyltransferase, EC 2.3.1.191
   UDP-3-O-(beta-hydroxymyristoyl)-D-glucosamine + HMA → UDP-2,3-bis(3-hydroxytetradecanoyl)glucosamine + ACP  (cytosol_0)
   Genes: Lelliottia_amnigena_S32_bc32__testmultiplegenomes.RAST.CDS.1656 or Lelliottia_amnigena_S32_bc32__testmultiplegenomes.RAST.CDS.1657

16. UDP 2 3 bis3 hydroxytetradecanoylglucosamine 2 3 bis 3 hydroxytetradecanoyl alpha D glucosaminyl 1 phosphate 2 3 bis3 hydroxytetradecanoyl glucosaminyltransferase, EC 2.4.1.182
   UDP-2,3-bis(3-hydroxytetradecanoyl)glucosamine + Lipid X ⇌ UDP + Lipid A disaccharide  (cytosol_0)
   Genes: Lelliottia_amnigena_S32_bc32__testmultiplegenomes.RAST.CDS.1652

17. ATP 2 3 2 3 tetrakis3 hydroxytetradecanoyl D glucosaminyl beta D 1 6 glucosaminyl alpha phosphate 4 O phosphotransferase, EC 2.7.1.130
   ATP + Lipid A disaccharide → ADP + H+ + Lipid IV(A)  (cytosol_0)
   Genes: Lelliottia_amnigena_S32_bc32__testmultiplegenomes.RAST.CDS.886

18. UDP 2 3 bis3R 3 hydroxymyristoyl alpha D glucosamine 2 3 bis3R 3 hydroxymyristoyl beta D glucosaminyl 1 phosphate phosphohydrolase, EC 3.6.1.54
   H2O + UDP-2,3-bis(3-hydroxytetradecanoyl)glucosamine → 2 H+ + UMP + Lipid X  (cytosol_0)
   Genes: Lelliottia_amnigena_S32_bc32__testmultiplegenomes.RAST.CDS.1383 or Lelliottia_amnigena_S32_bc32__testmultiplegenomes.RAST.CDS.1382

19. D-glycero-alpha-D-manno-heptose 7-phosphate aldose-ketose-isomerase, EC 5.3.1.28
   Sedoheptulose7-phosphate ⇌ (5R)-5-[(1R)-1-hydroxy-2-(phosphonatooxy)ethyl]-alpha-D-lyxopyranose  (cytosol_0)
   Genes: Lelliottia_amnigena_S32_bc32__testmultiplegenomes.RAST.CDS.1604 or Lelliottia_amnigena_S32_bc32__testmultiplegenomes.RAST.CDS.1605